altered surfactant homeostasis pathway
Heterocephalus glaber, Rat Genome Database Pathway Ontology annotations

A surfactant homeostatic pathway that deviates from what its normal course should be. Mutations in surfactant proteins and in ABCA3 - a member of the ABC transporters have been implicated in the altered pathway and associated with conditions such as Respiratory Distress Syndrome (RDS) in newborns and lung diseases in infants.

Identifier: PW:0000424
Parent terms: is a altered homeostasis pathway; is a surfactant homeostasis pathway
Evidence codes: ISO sequence orthology

Genes annotated directly (1):
- Abca3 (ATP binding cassette subfamily A member 3): ISO PMID:15985750
